Organism: Syntrophobacter fumaroxidans MPOB. Proteins placed by automatic annotation (unreviewed entries).

Member: molybdopterin synthase (EC 2.8.1.12). Genes: Sfum_0459 (A0LFF7)
  2 [molybdopterin-synthase sulfur-carrier protein]-C-terminal-Gly-aminoethanethioate + cyclic pyranopterin phosphate + H2O = molybdopterin + 2 [molybdopterin-synthase sulfur-carrier protein]-C-terminal Gly-Gly + 2 H(+) [RHEA:26333]
Member: molybdopterin adenylyltransferase (EC 2.7.7.75). Genes: Sfum_0070 (A0LEC1)
  molybdopterin + ATP + H(+) = adenylyl-molybdopterin + diphosphate [RHEA:31331]
Member: molybdopterin molybdotransferase (EC 2.10.1.1). Genes: Sfum_0615 (A0LFW2), Sfum_1700 (A0LIY5), Sfum_3076 (A0LMU7)
  adenylyl-molybdopterin + molybdate = Mo-molybdopterin + AMP + H(+) [RHEA:35047]
Member: GTP 3',8-cyclase (EC 4.1.99.22). Genes: moaA (Sfum_1905, A0LJI8)
  GTP + AH2 + S-adenosyl-L-methionine = (8S)-3',8-cyclo-7,8-dihydroguanosine 5'-triphosphate + 5'-deoxyadenosine + L-methionine + A + H(+) [RHEA:49576]
Other members. Genes: Sfum_0032 (A0LE83)

Pathway: molybdopterin biosynthesis (cofactor biosynthesis) in Syntrophobacter fumaroxidans MPOB.
